Organism: Camellia sinensis
Source: TeaCyc enzyme list, placed on PMN pathways by enzyme name (computationally predicted pathway/genome database)

Steps:
1. (3S)-2,3-epoxy-2,3-dihydrosqualene => cycloartenol (EC 5.4.99.8)
   enzyme: cycloartenol synthase, encoded by CSS0021147, CSS0024682, CSS0007989, CSS0008081, CSS0028011, CSS0012997, CSS0046953, CSS0014272, CSS0015198, CSS0039525

Genes (10): CSS0021147, CSS0024682, CSS0007989, CSS0008081, CSS0028011, CSS0012997, CSS0046953, CSS0014272, CSS0015198, CSS0039525

Pathway name: cycloartenol biosynthesis

Identifier: PWY-8028
Pathway class: Sterol Biosynthesis; Triterpenoid Biosynthesis
Linked pathways: cycloartenol -> ergosterol biosynthesis II; (3S)-2,3-epoxy-2,3-dihydrosqualene -> epoxysqualene biosynthesis
Evidence in the reference record: experimental
References: PMID 18154734

Summary (from the reference record of this pathway):
Oxidosqualene cyclases (OSCs) are among the most conserved sterol bosynthetic enzymes at the sequence level, and homologues have been detected in all species capable of sterol synthesis. There are two main types of sterols-producing OSCs based on the end product of the cyclization: EC 5.4.99.7, lanosterol synthase, which is found in animals, fungi, choanozoa, trypanosomatids, dinoflagellates, and some bacteria such as Methylococcus capsulatus; and EC 5.4.99.8, cycloartenol synthase, which is found in higher plants, red and green algae, amoebozoa, diatoms, euglenids, heterolobosea and some bacteria such as Stigmatella aurantiaca (see cycloartenol biosynthesis) [PMID 12519197, 24596261]. A rare third type is EC 5.4.99.47, parkeol synthase [PMID 21526825]. The reaction catalyzed by OSCs is remarkably complex [PMID 16754609]. The key steps in the cyclization include: 1. Positioning of squalene 2,3-epoxide in a prefolded configuration within the active site. 2. Protonation of the epoxide group by a catalytic acid. 3. Ring formation, during which cation intermediates are stabilized by cation–π interactions with aromatic residues of the active site, followed by migration of the cation out to C20. 4. Skeletal rearrangement via hydride- and methyl-shifts (largely spontaneous) as the proton migrates back to a region of high π-electron density around the B/C rings. 5. Deprotonation by basic residues to quench the final protosteryl cation; the position of the deprotonation determines the OSC product (lanosterol versus cycloartenol). It has been proposed that the ancestral sterol biosynthesis pathway produced cycloartenol as a final product, and that the evolution of the pathway beyond cycloartenol took place only as a result of the rising concentrations of oxygen in the atmosphere following the onset of photosynthesis [PMID 9383366].
